Lipid metabolism > lipid degradation > fatty acid degradation > glyoxylate cycle > isocitrate lyase
Lonicera japonica, MapMan bin assignment (PLAZA 5.0)

Identifier: 5.7.3.6.3
Parent bin: Lipid metabolism > lipid degradation > fatty acid degradation > glyoxylate cycle

Genes assigned to this bin (1):
- Lj1P757T15
